# Protein modification > glycosylation > N-linked glycosylation > dolichol-phosphate-linked oligosaccharide precursor assembly > alpha-1,3-mannosyltransferase (ALG3)

Organism: Capsicum annuum
Source: MapMan bin assignment (PLAZA 5.0)

Genes assigned to this bin (1):
- CAN.G339.32

Identifier: 18.1.1.4.7
Parent bin: Protein modification > glycosylation > N-linked glycosylation > dolichol-phosphate-linked oligosaccharide precursor assembly
